Ubiquinone biosynthesis in Halohasta litchfieldiae tADL

Genome GCF_002788215.1 (Euryarchaeota); 3 of 9 orthologous groups present.

- UbiA, 4-hydroxybenzoate polyprenyltransferase (COG0382; EC 2.5.1.39): HALTADL_RS00060 (WP_089673947.1, 283 aa), HALTADL_RS01280 (WP_089673229.1, 248 aa), HALTADL_RS02285 (WP_089673594.1, 296 aa)
  an all-trans-polyprenyl diphosphate + 4-hydroxybenzoate = a 4-hydroxy-3-(all-trans-polyprenyl)benzoate + diphosphate
- AarF, Probable protein kinase of UbiI (COG0661): HALTADL_RS03545 (WP_089672845.1, 560 aa)
- UbiG, 2-polyprenyl-6-hydroxyphenol methylase (COG2227; EC 2.1.1.222): HALTADL_RS11025 (WP_089673681.1, 280 aa)
  a 3-(all-trans-polyprenyl)benzene-1,2-diol + S-adenosyl-L-methionine = a 2-methoxy-6-(all-trans-polyprenyl)phenol + S-adenosyl-L-homocysteine + H(+)
Not found in this genome: UbiC (COG3161), UbiD (COG0043), UbiX (COG0163), UbiH (COG0654), COQ7 (COG2941), COQ4 (COG5031)
